A KEGG organism pathway
Organism: Aliarcobacter thereius (Prokaryotes > Bacteria > Campylobacterota > Aliarcobacter)
The steps and any description are KEGG's general ones. This genome's genes are matched to them by orthology.

## Reactions
  4-Hydroxy-2-oxopentanoate => Pyruvate + Acetaldehyde. Acetaldehyde + Pyruvate <=> 4-Hydroxy-2-oxopentanoate (R00750, EC 4.1.3.39). Catalysed by 4-hydroxy 2-oxovalerate aldolase: ATH_0790.
  2-Hydroxy-5-methyl-cis,cis-muconate <=> 2-Oxo-5-methyl-cis-muconate (R05389, EC 5.3.2.6). Catalysed by 4-oxalocrotonate tautomerase: ATH_0778.

Name of this pathway: Xylene degradation - Aliarcobacter thereius
KEGG pathway athr00622
Class: Metabolism > Xenobiotics biodegradation and metabolism
